L-lysine degradation via saccharopine pathway in Pontixanthobacter luteolus

Class: Amino-acid degradation. Proteins placed by automatic annotation (unreviewed entries).

Sub-pathway: glutaryl-CoA from L-lysine
Step 6 of 6: dihydrolipoyllysine-residue succinyltransferase (EC 2.3.1.61). Genes: odhB (GRI43_02605, A0A6I4V1M9)
  N(6)-[(R)-dihydrolipoyl]-L-lysyl-[protein] + succinyl-CoA = N(6)-[(R)-S(8)-succinyldihydrolipoyl]-L-lysyl-[protein] + CoA [RHEA:15213]
